Organism: Neoehrlichia mikurensis, genome GCF_024299005.1 (Alphaproteobacteria); 2 of 6 orthologous groups of one pathway present.

- PpsA, Phosphoenolpyruvate synthase/pyruvate phosphate dikinase (COG0574; EC 2.7.9.1;EC 2.7.9.2): LUA81_RS00815 (WP_254815642.1, 54 aa), LUA81_RS00820 (WP_254815643.1, 877 aa)
  pyruvate + phosphate + ATP = phosphoenolpyruvate + AMP + diphosphate + H(+); pyruvate + ATP + H2O = phosphoenolpyruvate + AMP + phosphate + 2 H(+)
- SuhB, Archaeal fructose-1,6-bisphosphatase (COG0483; EC 3.1.3.11): LUA81_RS03685 (WP_254815581.1, 254 aa)
  beta-D-fructose 1,6-bisphosphate + H2O = beta-D-fructose 6-phosphate + phosphate
Not found in this genome: PckA (COG1866), PckG (COG1274), Fbp (COG0158), FbpC (COG3855)

Pathway or system: Gluconeogenesis.
